One subsystem of EMBL GEMs Hyphomicrobium sulfonivorans WDL6, a genome-scale metabolic model of Hyphomicrobium sulfonivorans WDL6: 56 reactions and 41 genes.
The model file names no subsystems; reactions are grouped by the subsystem or pathway that their identifiers have in BiGG, VMH, KEGG or MetaCyc, so a group may be only a fragment of its pathway.

reaction | equation | compartment | EC | gene rule | PMID
S-Propane-1,2-diol facilitated transport | (S)-Propane-1,2-diol [extracellular space] <=> (S)-Propane-1,2-diol [cytosol] | several | - | - | -
2-dehydro-D-gluconate reductase (NADH) | H+ + NADH + 2-Dehydro-D-gluconate => D-Gluconate + NAD+ | cytosol | - | WP_068460615.1 | -
5-dehydro-D-gluconate reductase | 5-Dehydro-D-gluconate + H+ + NADPH <=> D-Gluconate + NADP+ | cytosol | 1.1.1.69 | WP_068462532.1 | -
2-dehydro-D-gluconate reductase (NADPH) | H+ + NADPH + 2-Dehydro-D-gluconate => D-Gluconate + NADP+ | cytosol | 1.1.1.215 | WP_068460615.1 | -
Arabinose-5-phosphate isomerase | D-Ribulose 5-phosphate <=> D-Arabinose 5-phosphate | cytosol | 5.3.1.13 | WP_083509468.1 | -
N-acetylmuramate 6-phosphate hydrolase | N-acetylmuramate 6-phosphate + H2O => N-Acetyl-D-glucosamine 6-phosphate + D-Lactate | cytosol | 4.2.1.126 | WP_083509802.1 | -
N-acetylglucosamine-6-phosphate deacetylase | N-Acetyl-D-glucosamine 6-phosphate + H2O => Acetate + D-Glucosamine 6-phosphate | cytosol | 3.5.1.25 | WP_068458897.1 | -
N-acetylmannosamine 6-phosphate epimerase | N-Acetyl-D-mannosamine 6-phosphate <=> N-Acetyl-D-glucosamine 6-phosphate | cytosol | 5.1.3.9 | - | -
Alcohol dehydrogenase (methanol) | Methanol + NAD+ <=> Formaldehyde + H+ + NADH | cytosol | 1.1.1.244 | WP_068462615.1 | -
Aldehyde dehydrogenase (propanal, NADP) | H2O + NADP+ + Propanal => 2 H+ + NADPH + Propionate (n-C3:0) | cytosol | - | WP_083509804.1 | -
Acetate-CoA ligase (ADP-forming) | ATP + CoA + Propionate (n-C3:0) => ADP + Phosphate + Propanoyl-CoA | cytosol | 6.2.1.13 | WP_068459797.1 | -
Pyruvate synthase | 2-Oxobutanoate + CoA + Ferredoxin (oxidized form 4:2) <=> CO2 + H+ + Propanoyl-CoA + Ferredoxin (reduced form 4:2) | cytosol | - | - | -
4-methyl-2-oxopentaoate dehydrogenase (ferredoxin) | 4-Methyl-2-oxopentanoate + CoA + Ferredoxin (oxidized form 4:2) <=> CO2 + H+ + Isovaleryl-CoA + Ferredoxin (reduced form 4:2) | cytosol | - | - | -
3-methyl-2-oxobutanoate dehydrogenase (ferredoxin) | 3-Methyl-2-oxobutanoate + CoA + Ferredoxin (oxidized form 4:2) <=> CO2 + H+ + Isobutyryl-CoA + Ferredoxin (reduced form 4:2) | cytosol | - | - | -
3-methyl-2-oxopentanoate dehydrogenase (ferredoxin) | (S)-3-Methyl-2-oxopentanoate + CoA + Ferredoxin (oxidized form 4:2) <=> CO2 + H+ + 2-Methylbutanoyl-CoA + Ferredoxin (reduced form 4:2) | cytosol | - | - | -
Aldehyde dehydrogenase (butanal, NAD) | Butanal + H2O + NAD+ => Butyrate (n-C4:0) + 2 H+ + NADH | cytosol | - | WP_068461307.1 | -
Allantoate amidohydrolase | Allantoate + 2 H+ + 2 H2O => CO2 + 2 Ammonium + (-)-Ureidoglycolate | cytosol | 3.5.3.9 | - | -
N-acetyl-D-mannosamine kinase | N-Acetyl-D-mannosamine + ATP => N-Acetyl-D-mannosamine 6-phosphate + ADP + H+ | cytosol | 2.7.1.60 | - | -
L-fucose isomerase | D Arabinose <=> D-Ribulose | cytosol | 5.3.1.3 | WP_083509671.1 | -
3,5-cyclic-nucleotide phosphodiesterase | H2O + Cyclic diguanosine monophosphate => H+ + 5-Phosphoguanylyl(3->5)guanosine | cytosol | - | WP_068458865.1 or WP_068465124.1 or WP_083509371.1 or WP_083509794.1 | -
Cytidine hydrolase | Cytidine + H2O => Cytosine + D-Ribose | cytosol | 3.2.2.8 | - | -
Ribokinase | ATP + D-Ribose => ADP + H+ + Alpha-D-Ribose 5-phosphate | cytosol | 2.7.1.15 | WP_068461580.1 | -
Deoxyribokinase | ATP + Deoxyribose => 2-Deoxy-D-ribose 5-phosphate + ADP + H+ | cytosol | 2.7.1.15 | WP_083509437.1 | -
Deoxyribose-phosphate aldolase | 2-Deoxy-D-ribose 5-phosphate => Acetaldehyde + Glyceraldehyde 3-phosphate | cytosol | 4.1.2.4 | - | -
Aldehyde dehydrogenase (acetaldehyde, NAD) | Acetaldehyde + H2O + NAD+ => Acetate + 2 H+ + NADH | cytosol | 1.2.1.5 | WP_068461307.1 or WP_083509804.1 | -
Aldehyde dehydrogenase (acetaldehyde, NADP) | Acetaldehyde + H2O + NADP+ => Acetate + 2 H+ + NADPH | cytosol | 1.2.1.5 | WP_083509804.1 | -
D(-)-tartrate dehydratase | D-tartrate => H2O + Oxaloacetate | cytosol | 4.2.1.81 | WP_068463157.1 | -
Aldose-1-epimerase | Beta D-Galactose => D-Galactose | periplasm | 5.1.3.3 | WP_068459533.1 | -
Glycerol kinase | ATP + Glycerol => ADP + Glycerol 3-phosphate + H+ | cytosol | 2.7.1.30 | WP_068461443.1 | -
Glycerol-3-phosphate dehydrogenase (NADP) | Glycerol 3-phosphate + NADP+ <=> Dihydroxyacetone phosphate + H+ + NADPH | cytosol | 1.1.1.94 | WP_068459590.1 | -
3-hydroxyadipyl-CoA dehydrogenase (NAD+) | (3S)-3-Hydroxyadipyl-CoA + NAD+ <=> H+ + NADH + 3-Oxoadipyl-CoA | cytosol | 1.1.1.35 | - | -
Hexokinase (D-fructose:ATP) | ATP + D-Fructose => ADP + D-Fructose 6-phosphate + H+ | cytosol | 2.7.1.4 | WP_083509437.1 | -
Hydroxypyruvate reductase (NADH) | H+ + Hydroxypyruvate + NADH => (R)-Glycerate + NAD+ | cytosol | 1.1.1.81 | WP_068460615.1 or WP_068462189.1 | -
Tartronate semialdehyde reductase | 2-Hydroxy-3-oxopropanoate + H+ + NADH <=> (R)-Glycerate + NAD+ | cytosol | 1.1.1.60 | WP_068462551.1 | -
Hydroxypyruvate reductase (NADPH) | H+ + Hydroxypyruvate + NADPH => (R)-Glycerate + NADP+ | cytosol | 1.1.1.81 | WP_068460615.1 | -
Ketoinositol reductase | Myo-Inositol + NADP+ <=> H+ + NADPH + 2-Inosose | cytosol | - | - | -
Lactaldehyde dehydrogenase | H2O + L-Lactaldehyde + NAD+ => 2 H+ + L-Lactate + NADH | cytosol | 1.2.1.22 | WP_068461307.1 or WP_083509804.1 | -
Malate decarboxylating oxidoreductase (decarboxylating) | D-Malate + NAD+ => CO2 + NADH + Pyruvate | cytosol | 1.1.1.83 | - | -
2-methylcitrate dehydratase | 2-Methylcitrate => Cis-2-Methylaconitate + H2O | cytosol | 4.2.1.79 | WP_068464635.1 | -
2-methylisocitrate dehydratase | Cis-2-Methylaconitate + H2O <=> Methylisocitrate | cytosol | 4.2.1.99 | WP_068459766.1 | -
Methylmalonyl-CoA mutase | Succinyl-CoA => (S)-Methylmalonyl-CoA | cytosol | - | WP_068462010.1 | -
Methylmalonyl-CoA decarboxylase | H+ + (S)-Methylmalonyl-CoA => CO2 + Propanoyl-CoA | cytosol | 4.1.1.9 | - | -
Methylmalonyl-CoA epimerase | (R)-Methylmalonyl-CoA <=> (S)-Methylmalonyl-CoA | cytosol | 5.1.99.1 | WP_068460455.1 | -
Methylmalonyl-CoA mutase | Succinyl-CoA => (R)-Methylmalonyl-CoA | cytosol | 5.4.99.2 | WP_068462010.1 or (WP_068459334.1 and WP_068460522.1) | -
Phosphoglycolate phosphatase | 2-Phosphoglycolate + H2O => Glycolate + Phosphate | cytosol | 3.1.3.18 | WP_068459073.1 or WP_068462541.1 or WP_083509659.1 | -
Glycolate oxidase | Glycolate + Ubiquinone-8 => Glyoxylate + Ubiquinol-8 | cytosol | - | (WP_068460950.1 and WP_068461005.1) or (WP_068460950.1 and WP_068461001.1 and WP_068461005.1) | -
Glycolate oxidase | Glycolate + Menaquinone 8 => Glyoxylate + Menaquinol 8 | cytosol | - | (WP_068460950.1 and WP_068461005.1) or (WP_068460950.1 and WP_068461001.1 and WP_068461005.1) | -
Glycolate oxidase | 2-Demethylmenaquinone 8 + Glycolate => 2-Demethylmenaquinol 8 + Glyoxylate | cytosol | - | (WP_068460950.1 and WP_068461005.1) or (WP_068460950.1 and WP_068461001.1 and WP_068461005.1) | -
Phosphoglucomutase | D-Glucose 1-phosphate <=> D-Glucose 6-phosphate | cytosol | 5.4.2.5 | - | -
Alpha,alpha-trehalose-phosphate synthase (UDP-forming) | D-Glucose 6-phosphate + UDPglucose => H+ + Alpha,alpha'-Trehalose 6-phosphate + UDP | cytosol | 2.4.1.15 | WP_068459624.1 | -
Trehalose-phosphatase | H2O + Alpha,alpha'-Trehalose 6-phosphate => Phosphate + Trehalose | cytosol | 3.1.3.12 | WP_083509438.1 | -
Alpha,alpha-trehalase | H2O + Trehalose => 2 D-Glucose | cytosol | 3.2.1.28 | - | -
Phosphomannomutase | D-Mannose 1-phosphate <=> D-Mannose 6-phosphate | cytosol | 5.4.2.8 | WP_068460131.1 or WP_068462425.1 | -
Mannose 6-phosphate phosphatase | H2O + D-Mannose 6-phosphate => D-Mannose + Phosphate | cytosol | - | WP_068464709.1 | -
Hexokinase (D-mannose:ATP) | ATP + D-Mannose => ADP + H+ + D-Mannose 6-phosphate | cytosol | 2.7.1.7 | - | -
UDPglucose 4-epimerase | UDPglucose <=> UDPgalactose | cytosol | 5.1.3.2 | WP_068460035.1 or WP_068460306.1 | -

Subsystem: Alternate Carbon Metabolism